Organism: Mustela putorius furo. Proteins placed by automatic annotation (unreviewed entries).

Member: hyaluronan synthase (EC 2.4.1.212). Genes: G9K3U3
  N-acetyl-beta-D-glucosaminyl-(1->4)-[hyaluronan](n) + UDP-alpha-D-glucuronate = [hyaluronan](n+1) + UDP + H(+) [RHEA:12528]
  [hyaluronan](n) + UDP-N-acetyl-alpha-D-glucosamine = N-acetyl-beta-D-glucosaminyl-(1->4)-[hyaluronan](n) + UDP + H(+) [RHEA:20465]
Member: hyaluronan synthase (EC 2.4.1.212). Genes: HAS2 (M3XPW5)
  [hyaluronan](n) + UDP-N-acetyl-alpha-D-glucosamine = N-acetyl-beta-D-glucosaminyl-(1->4)-[hyaluronan](n) + UDP + H(+) [RHEA:20465]
  N-acetyl-beta-D-glucosaminyl-(1->4)-[hyaluronan](n) + UDP-alpha-D-glucuronate = [hyaluronan](n+1) + UDP + H(+) [RHEA:12528]

Pathway: hyaluronan biosynthesis (glycan biosynthesis) in Mustela putorius furo.
